Lipid metabolism > lipid degradation > glycerol metabolism > NAD-dependent glycerol-3-phosphate dehydrogenase
Salvia bowleyana, MapMan bin assignment (PLAZA 5.0)

Identifier: 5.7.4.3
Parent bin: Lipid metabolism > lipid degradation > glycerol metabolism

Genes assigned to this bin (4):
SalBow5G0130, SalBow5G0037, SalBow6G6100, SalBow6G5633
